# RNA processing > pre-mRNA splicing > U1/U2/U4/U5-associated Sm accessory ribonucleoprotein complex

Organism: Eucalyptus grandis
Source: MapMan bin assignment (PLAZA 5.0)

RNA processing > pre-mRNA splicing > U1/U2/U4/U5-associated Sm accessory ribonucleoprotein complex > component Sm-B (1):
- LOC104428006 (small nuclear ribonucleoprotein-associated protein B')

RNA processing > pre-mRNA splicing > U1/U2/U4/U5-associated Sm accessory ribonucleoprotein complex > component Sm-D1 (1):
LOC104426674

RNA processing > pre-mRNA splicing > U1/U2/U4/U5-associated Sm accessory ribonucleoprotein complex > component Sm-D2 (1):
- LOC104456752 (small nuclear ribonucleoprotein Sm D2)

RNA processing > pre-mRNA splicing > U1/U2/U4/U5-associated Sm accessory ribonucleoprotein complex > component Sm-D3 (1):
- LOC104438434 (small nuclear ribonucleoprotein SmD3b)

RNA processing > pre-mRNA splicing > U1/U2/U4/U5-associated Sm accessory ribonucleoprotein complex > component Sm-E (2):
Eucgr.L02749, LOC104431046

RNA processing > pre-mRNA splicing > U1/U2/U4/U5-associated Sm accessory ribonucleoprotein complex > component Sm-F (1):
LOC104435957

RNA processing > pre-mRNA splicing > U1/U2/U4/U5-associated Sm accessory ribonucleoprotein complex > component Sm-G (1):
LOC104432953

Identifier: 16.2.2
Parent bin: RNA processing > pre-mRNA splicing
Child terms with annotated genes: RNA processing > pre-mRNA splicing > U1/U2/U4/U5-associated Sm accessory ribonucleoprotein complex > component Sm-B (1); RNA processing > pre-mRNA splicing > U1/U2/U4/U5-associated Sm accessory ribonucleoprotein complex > component Sm-D1 (1); RNA processing > pre-mRNA splicing > U1/U2/U4/U5-associated Sm accessory ribonucleoprotein complex > component Sm-D2 (1); RNA processing > pre-mRNA splicing > U1/U2/U4/U5-associated Sm accessory ribonucleoprotein complex > component Sm-D3 (1); RNA processing > pre-mRNA splicing > U1/U2/U4/U5-associated Sm accessory ribonucleoprotein complex > component Sm-E (2); RNA processing > pre-mRNA splicing > U1/U2/U4/U5-associated Sm accessory ribonucleoprotein complex > component Sm-F (1); RNA processing > pre-mRNA splicing > U1/U2/U4/U5-associated Sm accessory ribonucleoprotein complex > component Sm-G (1)
